Organism: Mesobacillus selenatarsenatis SF-1. Proteins placed by automatic annotation (unreviewed entries).

Sub-pathway: isopentenyl diphosphate from 1-deoxy-D-xylulose 5-phosphate
Step 1 of 6: 1-deoxy-D-xylulose-5-phosphate reductoisomerase (EC 1.1.1.267). Genes: dxr (SAMD00020551_3728, A0A0A8XBM0)
  2-C-methyl-D-erythritol 4-phosphate + NADP(+) = 1-deoxy-D-xylulose 5-phosphate + NADPH + H(+) [RHEA:13717]
Step 2 of 6: 2-C-methyl-D-erythritol 4-phosphate cytidylyltransferase (EC 2.7.7.60). Genes: ispD (SAMD00020551_2993, A0A0A8X6F6)
  2-C-methyl-D-erythritol 4-phosphate + CTP + H(+) = 4-CDP-2-C-methyl-D-erythritol + diphosphate [RHEA:13429]
Step 3 of 6: 4-(cytidine 5'-diphospho)-2-C-methyl-D-erythritol kinase (EC 2.7.1.148). Genes: ispE (SAMD00020551_4581, A0A0A8XE64)
  4-CDP-2-C-methyl-D-erythritol + ATP = 4-CDP-2-C-methyl-D-erythritol 2-phosphate + ADP + H(+) [RHEA:18437]
Step 4 of 6: 2-C-methyl-D-erythritol 2,4-cyclodiphosphate synthase (EC 4.6.1.12). Genes: ispF (SAMD00020551_2992, A0A0A8X4H8)
  4-CDP-2-C-methyl-D-erythritol 2-phosphate = 2-C-methyl-D-erythritol 2,4-cyclic diphosphate + CMP [RHEA:23864]
Step 5 of 6: (E)-4-hydroxy-3-methylbut-2-enyl-diphosphate synthase (flavodoxin) (EC 1.17.7.3). Genes: ispG (SAMD00020551_2585, A0A0A8X5D4)
  (2E)-4-hydroxy-3-methylbut-2-enyl diphosphate + oxidized [flavodoxin] + H2O + 2 H(+) = 2-C-methyl-D-erythritol 2,4-cyclic diphosphate + reduced [flavodoxin] [RHEA:43604]
Step 6 of 6: 4-hydroxy-3-methylbut-2-enyl diphosphate reductase (EC 1.17.7.4). Genes: ispH (SAMD00020551_3354, A0A0A8X5I2)
  dimethylallyl diphosphate + 2 oxidized [2Fe-2S]-[ferredoxin] + H2O = (2E)-4-hydroxy-3-methylbut-2-enyl diphosphate + 2 reduced [2Fe-2S]-[ferredoxin] + 2 H(+) [RHEA:24825]
  isopentenyl diphosphate + 2 oxidized [2Fe-2S]-[ferredoxin] + H2O = (2E)-4-hydroxy-3-methylbut-2-enyl diphosphate + 2 reduced [2Fe-2S]-[ferredoxin] + 2 H(+) [RHEA:24488]

Pathway: isopentenyl diphosphate biosynthesis via DXP pathway (isoprenoid biosynthesis) in Mesobacillus selenatarsenatis SF-1.
